A KEGG organism pathway
Organism: Vibrio chagasii YSX05
The steps and any description are KEGG's general ones. This genome's genes are matched to them by orthology.
Only part of this genome's gene assignments is listed here.

Reactions:
* L-Tyrosine => L-Tyrosyl-tRNA(Tyr). ATP + L-Tyrosine + tRNA(Tyr) <=> AMP + Diphosphate + L-Tyrosyl-tRNA(Tyr) (R02918, EC 6.1.1.1). Catalysed by tyrosyl-tRNA synthetase: tyrS (L0991_00695).
* L-Asparagine => L-Asparaginyl-tRNA(Asn). ATP + L-Asparagine + tRNA(Asn) <=> AMP + Diphosphate + L-Asparaginyl-tRNA(Asn) (R03648, EC 6.1.1.22). Catalysed by asparaginyl-tRNA synthetase: asnS (L0991_07355).
* L-Glutamine => Glutaminyl-tRNA. ATP + L-Glutamine + tRNA(Gln) <=> AMP + Diphosphate + Glutaminyl-tRNA (R03652, EC 6.1.1.18). Catalysed by glutaminyl-tRNA synthetase: glnS (L0991_01945).
* Glycine => Glycyl-tRNA(Gly). ATP + Glycine + tRNA(Gly) <=> AMP + Diphosphate + Glycyl-tRNA(Gly) (R03654, EC 6.1.1.14). Catalysed by glycyl-tRNA synthetase alpha chain: glyQ (L0991_13260).
* L-Lysine => L-Lysyl-tRNA. ATP + L-Lysine + tRNA(Lys) <=> AMP + Diphosphate + L-Lysyl-tRNA (R03658, EC 6.1.1.6). Catalysed by lysyl-tRNA synthetase, class II: lysS (L0991_10910).
* L-Methionyl-tRNA + 10-Formyltetrahydrofolate <=> Tetrahydrofolate + N-Formylmethionyl-tRNA (R03940, EC 2.1.2.9). Catalysed by methionyl-tRNA formyltransferase: fmt (L0991_13525).
* L-Serine => L-Seryl-tRNA(Ser). ATP + L-Serine + tRNA(Ser) <=> AMP + Diphosphate + L-Seryl-tRNA(Ser) (R03662, EC 6.1.1.11). Catalysed by seryl-tRNA synthetase: serS (L0991_08180).
* L-Tryptophan => L-Tryptophanyl-tRNA(Trp). ATP + L-Tryptophan + tRNA(Trp) <=> AMP + Diphosphate + L-Tryptophanyl-tRNA(Trp) (R03664, EC 6.1.1.2). Catalysed by tryptophanyl-tRNA synthetase: trpS (L0991_15070), trpS (L0991_22755).
* L-Glutamate => L-Glutamyl-tRNA(Glu). tRNA(Glu) + L-Glutamate + ATP <=> L-Glutamyl-tRNA(Glu) + Diphosphate + AMP (R05578, EC 6.1.1.17). Catalysed by glutamyl-tRNA synthetase: gltX (L0991_09660).
* L-Serine => L-Seryl-tRNA(Sec). ATP + L-Serine + tRNA(Sec) <=> AMP + Diphosphate + L-Seryl-tRNA(Sec) (R08218, EC 6.1.1.11). Catalysed by seryl-tRNA synthetase: serS.

Other genes on the map:
* L0991_13120: tRNA-His [K14226]

Name of this pathway: Aminoacyl-tRNA biosynthesis - Vibrio chagasii YSX05
KEGG pathway vcg00970
Class: Genetic Information Processing > Translation
